Pyrimidine metabolism - Kurthia sp. 11kri321
KEGG pathway kur00240
Organism: Kurthia sp. 11kri321 (Prokaryotes > Bacteria > Bacilli > Kurthia)
The steps and any description are KEGG's general ones. This genome's genes are matched to them by orthology.
Class: Metabolism > Nucleotide metabolism

## Pyrimidine ribonucleotide biosynthesis, UMP => UDP/UTP,CDP/CTP (module M00052, complete in this genome)
1. UMP <=> UDP. ATP + UMP <=> ADP + UDP (R00158, EC 2.7.4.22). Catalysed by uridylate kinase: pyrH (ASO14_2117).
2. UDP <=> UTP. ATP + UDP <=> ADP + UTP (R00156, EC 2.7.4.6). Catalysed by nucleoside-diphosphate kinase: ndk (ASO14_1982).
3. UTP => CTP. ATP + UTP + Ammonia <=> ADP + Orthophosphate + CTP (R00571, EC 6.3.4.2). Catalysed by CTP synthase: pyrG (ASO14_2556). Alternatively: ATP + UTP + L-Glutamine + H2O <=> ADP + Orthophosphate + CTP + L-Glutamate (R00573, EC 6.3.4.2). Catalysed by CTP synthase: pyrG.
4. CTP <=> CDP. ATP + CDP <=> ADP + CTP (R00570, EC 2.7.4.6). Catalysed by nucleoside-diphosphate kinase: ndk.

## Deoxyribonucleotide biosynthesis, ADP/GDP/CDP/UDP => dATP/dGTP/dCTP/dUTP (module M00053, complete in this genome)
1. ADP => dADP. dADP + Thioredoxin disulfide + H2O <=> Thioredoxin + ADP (R02017, EC 1.17.4.1). Catalysed by ribonucleoside-diphosphate reductase alpha chain: ASO14_2666; ribonucleoside-diphosphate reductase beta chain: nrdB (ASO14_2665).
2. dADP => dATP. ATP + dADP <=> ADP + dATP (R01137, EC 2.7.4.6). Catalysed by nucleoside-diphosphate kinase: ndk.
3. New starting compound: GDP => dGDP. dGDP + Thioredoxin disulfide + H2O <=> GDP + Thioredoxin (R02019, EC 1.17.4.1). Catalysed by ribonucleoside-diphosphate reductase alpha chain: ASO14_2666; ribonucleoside-diphosphate reductase beta chain: nrdB.
4. dGDP => dGTP. ATP + dGDP <=> ADP + dGTP (R01857, EC 2.7.4.6). Catalysed by nucleoside-diphosphate kinase: ndk.
5. New starting compound: CDP => dCDP. dCDP + Thioredoxin disulfide + H2O <=> Thioredoxin + CDP (R02024, EC 1.17.4.1). Catalysed by ribonucleoside-diphosphate reductase alpha chain: ASO14_2666; ribonucleoside-diphosphate reductase beta chain: nrdB.
6. dCDP <=> dCTP. ATP + dCDP <=> ADP + dCTP (R02326, EC 2.7.4.6). Catalysed by nucleoside-diphosphate kinase: ndk.
7. New starting compound: UDP => dUDP. dUDP + Thioredoxin disulfide + H2O <=> Thioredoxin + UDP (R02018, EC 1.17.4.1). Catalysed by ribonucleoside-diphosphate reductase alpha chain: ASO14_2666; ribonucleoside-diphosphate reductase beta chain: nrdB.
8. dUDP <=> dUTP. ATP + dUDP <=> ADP + dUTP (R02331, EC 2.7.4.6). Catalysed by nucleoside-diphosphate kinase: ndk.

## De novo pyrimidine biosynthesis, glutamine (+ PRPP) => UMP (module M00051, partly present)
1. L-Glutamine => Carbamoyl phosphate. 2 ATP + L-Glutamine + HCO3- + H2O <=> 2 ADP + Orthophosphate + L-Glutamate + Carbamoyl phosphate (R00575, EC 6.3.5.5). Catalysed by carbamoyl-phosphate synthase large subunit: carB (ASO14_2215); carbamoyl-phosphate synthase small subunit: carA (ASO14_2216).
2. Carbamoyl phosphate => N-Carbamoyl-L-aspartate. Carbamoyl phosphate + L-Aspartate <=> Orthophosphate + N-Carbamoyl-L-aspartate (R01397, EC 2.1.3.2). Catalysed by aspartate carbamoyltransferase catalytic subunit: pyrB (ASO14_2218).
3. N-Carbamoyl-L-aspartate <=> (S)-Dihydroorotate. (S)-Dihydroorotate + H2O <=> N-Carbamoyl-L-aspartate (R01993, EC 3.5.2.3). Catalysed by dihydroorotase: pyrC (ASO14_2217).
4. (S)-Dihydroorotate <=> Orotate. (S)-Dihydroorotate + NAD+ <=> Orotate + H+ + NADH (R01869, EC 1.3.1.14). Catalysed by dihydroorotate dehydrogenase electron transfer subunit: ASO14_2214; dihydroorotate dehydrogenase (NAD+) catalytic subunit: ASO14_2213.
5. Orotate + 5-Phospho-alpha-D-ribose 1-diphosphate <=> Orotidine 5'-phosphate. Orotidine 5'-phosphate + Diphosphate <=> Orotate + 5-Phospho-alpha-D-ribose 1-diphosphate (R01870, EC 2.4.2.10). Catalysed by orotate phosphoribosyltransferase: pyrE (ASO14_2211).
6. Orotidine 5'-phosphate => UMP. Orotidine 5'-phosphate <=> UMP + CO2 (R00965, EC 4.1.1.23). Catalysed by orotidine-5'-phosphate decarboxylase: pyrF (ASO14_2212).

## Pyrimidine deoxyribonucleotide biosynthesis, UDP => dTTP (module M00938, partly present)
1. UDP => dUDP. Reaction R02018 (ASO14_2666, nrdB), as in step 7 of module M00053.
2. dUDP <=> dUTP. Reaction R02331 (ndk), as in step 8 of module M00053.
3. dUTP => dUMP. Reaction R02100. No gene is listed for this step.
4. dUMP => dTMP. dUMP + 5,10-Methylenetetrahydrofolate <=> Dihydrofolate + dTMP (R02101, EC 2.1.1.45). Catalysed by thymidylate synthase: thyA (ASO14_1847).
5. dTMP => dTDP. ATP + dTMP <=> ADP + dTDP (R02094, EC 2.7.4.9). Catalysed by dTMP kinase: tmk (ASO14_2865).
6. dTDP <=> dTTP. ATP + dTDP <=> ADP + dTTP (R02093, EC 2.7.4.6). Catalysed by nucleoside-diphosphate kinase: ndk.

## Further reactions
  3-Ureidopropionate => beta-Alanine. 3-Ureidopropionate + H2O <=> beta-Alanine + CO2 + Ammonia (R00905, EC 3.5.1.6). Catalysed by beta-ureidopropionase / N-carbamoyl-L-amino-acid hydrolase: ASO14_1296.
  (R)-3-Ureidoisobutyrate => (R)-3-Amino-2-methylpropanoate. (R)-3-Ureidoisobutyrate + H2O <=> (R)-3-Amino-2-methylpropanoate + CO2 + Ammonia (R04666, EC 3.5.1.6). Catalysed by beta-ureidopropionase / N-carbamoyl-L-amino-acid hydrolase: ASO14_1296.
  Uracil => UMP. UMP + Diphosphate <=> Uracil + 5-Phospho-alpha-D-ribose 1-diphosphate (R00966, EC 2.4.2.9). Catalysed by uracil phosphoribosyltransferase: upp (ASO14_2531); pyrimidine operon attenuation protein / uracil phosphoribosyltransferase: pyrR (ASO14_2220).
  UMP => Uridine. UMP + H2O <=> Uridine + Orthophosphate (R00963, EC 3.1.3.5). Catalysed by 5'-nucleotidase: ASO14_2037.
  Uridine => UMP. ATP + Uridine <=> ADP + UMP (R00964, EC 2.7.1.48). Catalysed by uridine kinase: udk (ASO14_1082).
  Uracil <=> Pseudouridine 5'-phosphate. Uracil + D-Ribose 5-phosphate <=> Pseudouridine 5'-phosphate + H2O (R01055, EC 4.2.1.70). Catalysed by pseudouridylate synthase: ASO14_776.
  Uridine => UMP. UTP + Uridine <=> UDP + UMP (R00967). Catalysed by uridine kinase: udk.
  Uridine => UMP. GTP + Uridine <=> GDP + UMP (R00968, EC 2.7.1.48). Catalysed by uridine kinase: udk.
  Uridine => UMP. ITP + Uridine <=> IDP + UMP (R00970). Catalysed by uridine kinase: udk.
  Uridine <=> Uracil. Uridine + Orthophosphate <=> Uracil + alpha-D-Ribose 1-phosphate (R01876, EC 2.4.2.2). Catalysed by pyrimidine-nucleoside phosphorylase: pdp (ASO14_2023).
  Uridine => UMP. dGTP + Uridine <=> dGDP + UMP (R01880). Catalysed by uridine kinase: udk.
  Uridine => UMP. dTTP + Uridine <=> dTDP + UMP (R02097). Catalysed by uridine kinase: udk.
  Uridine => UMP. dCTP + Uridine <=> dCDP + UMP (R02327). Catalysed by uridine kinase: udk.
  Uridine => UMP. dUTP + Uridine <=> dUDP + UMP (R02332). Catalysed by uridine kinase: udk.
  dUMP => dUDP. ATP + dUMP <=> ADP + dUDP (R02098, EC 2.7.4.9). Catalysed by dTMP kinase: tmk.
  dUMP => Deoxyuridine. dUMP + H2O <=> Deoxyuridine + Orthophosphate (R02102, EC 3.1.3.5). Catalysed by 5'-nucleotidase: ASO14_2037.
  Deoxyuridine => dUMP. ATP + Deoxyuridine <=> ADP + dUMP (R02099, EC 2.7.1.21). Catalysed by thymidine kinase: tdk (ASO14_2542).
  Deoxyuridine <=> Uracil. Deoxyuridine + Orthophosphate <=> Uracil + 2-Deoxy-D-ribose 1-phosphate (R02484, EC 2.4.2.2). Catalysed by pyrimidine-nucleoside phosphorylase: pdp.
  dTMP => Thymidine. dTMP + H2O <=> Thymidine + Orthophosphate (R01569, EC 3.1.3.5). Catalysed by 5'-nucleotidase: ASO14_2037.
  Thymidine => dTMP. ATP + Thymidine <=> ADP + dTMP (R01567, EC 2.7.1.21). Catalysed by thymidine kinase: tdk.
  Thymidine <=> Thymine + 2-Deoxy-D-ribose 1-phosphate. Thymidine + Orthophosphate <=> Thymine + 2-Deoxy-D-ribose 1-phosphate (R01570, EC 2.4.2.2). Catalysed by pyrimidine-nucleoside phosphorylase: pdp.
  Cytosine <=> Cytidine. Cytidine + Orthophosphate <=> Cytosine + alpha-D-Ribose 1-phosphate (R02296, EC 2.4.2.2). Catalysed by pyrimidine-nucleoside phosphorylase: pdp.
  Cytidine => CMP. ATP + Cytidine <=> ADP + CMP (R00513, EC 2.7.1.48). Catalysed by uridine kinase: udk.
  CMP => Cytidine. CMP + H2O <=> Cytidine + Orthophosphate (R00511, EC 3.1.3.5). Catalysed by 5'-nucleotidase: ASO14_2037.
  Cytidine => CMP. UTP + Cytidine <=> UDP + CMP (R00516). Catalysed by uridine kinase: udk.
  CMP <=> CDP. ATP + CMP <=> ADP + CDP (R00512, EC 2.7.4.25). Catalysed by CMP/dCMP kinase: cmk (ASO14_1993).
  dCMP => dUMP. dCMP + H2O <=> dUMP + Ammonia (R01663, EC 3.5.4.12). Catalysed by dCMP deaminase: ASO14_1097.
  dCMP => Deoxycytidine. dCMP + H2O <=> Deoxycytidine + Orthophosphate (R01664, EC 3.1.3.5). Catalysed by 5'-nucleotidase: ASO14_2037.
  Deoxycytidine => dCMP. ATP + Deoxycytidine <=> ADP + dCMP (R01666, EC 2.7.1.74). Catalysed by deoxyadenosine/deoxycytidine kinase: ASO14_2878.
  dCMP <=> dCDP. ATP + dCMP <=> ADP + dCDP (R01665, EC 2.7.4.25). Catalysed by CMP/dCMP kinase: cmk.
  2'-Deoxy-5-hydroxymethylcytidine-5'-diphosphate => 2'-Deoxy-5-hydroxymethylcytidine-5'-triphosphate. 2'-Deoxy-5-hydroxymethylcytidine-5'-diphosphate + ATP <=> 2'-Deoxy-5-hydroxymethylcytidine-5'-triphosphate + ADP (R00139, EC 2.7.4.6). Catalysed by nucleoside-diphosphate kinase: ndk.
  Deoxycytidine => Deoxyuridine. Deoxycytidine + H2O <=> Deoxyuridine + Ammonia (R02485, EC 3.5.4.5). Catalysed by cytidine deaminase: cdd (ASO14_1129).
  Cytidine => CMP. GTP + Cytidine <=> GDP + CMP (R00517, EC 2.7.1.48). Catalysed by uridine kinase: udk.
  Cytidine => CMP. dATP + Cytidine <=> dADP + CMP (R01548). Catalysed by uridine kinase: udk.
  Cytidine => Uridine. Cytidine + H2O <=> Uridine + Ammonia (R01878, EC 3.5.4.5). Catalysed by cytidine deaminase: cdd.
  Cytidine => CMP. dGTP + Cytidine <=> dGDP + CMP (R02091). Catalysed by uridine kinase: udk.
  Cytidine => CMP. dCTP + Cytidine <=> dCDP + CMP (R02371). Catalysed by uridine kinase: udk.
  Cytidine => CMP. dUTP + Cytidine <=> dUDP + CMP (R02372). Catalysed by uridine kinase: udk.
  2',3'-Cyclic UMP => 3'-UMP. 2',3'-Cyclic UMP + H2O <=> 3'-UMP (R03538, EC 3.1.4.16). Catalysed by 2',3'-cyclic-nucleotide 2'-phosphodiesterase: ASO14_2079.
  2',3'-Cyclic CMP => 3'-CMP. 2',3'-Cyclic CMP + H2O <=> 3'-CMP (R03929, EC 3.1.4.16). Catalysed by 2',3'-cyclic-nucleotide 2'-phosphodiesterase: ASO14_2079.

## Modules complete in this genome
  Pyrimidine ribonucleotide biosynthesis, UMP => UDP/UTP,CDP/CTP (M00052)
  Deoxyribonucleotide biosynthesis, ADP/GDP/CDP/UDP => dATP/dGTP/dCTP/dUTP (M00053)
